# Proteasome - Methanococcus voltae
KEGG pathway mvo03050
Organism: Methanococcus voltae (Prokaryotes > Archaea > Methanobacteriota > Methanococcus)
Genes are placed on KEGG's reference pathway by orthology. The organism may not use every step.
Class: Genetic Information Processing > Folding, sorting and degradation

[Genes]
- Mvol_1360: 26S proteasome subunit P45 family [K03420]
- Mvol_1210: proteasome endopeptidase complex, alpha subunit [K03432; EC 3.4.25.1]
- Mvol_0730: proteasome endopeptidase complex, beta subunit [K03433; EC 3.4.25.1]
